Solute transport > carrier-mediated transport > DMT superfamily > NST-TPT group > nucleotide sugar transporter (UAfT)
Selaginella moellendorffii, MapMan bin assignment (PLAZA 5.0)

Identifier: 24.2.1.1.10
Parent bin: Solute transport > carrier-mediated transport > DMT superfamily > NST-TPT group

Genes assigned to this bin (3):
- SMO119G0146
- SMO119G0237
- SMO271G0073
